Protein glycosylation in Sapayoa aenigma

Class: Protein modification. Proteins placed by automatic annotation (unreviewed entries).

Member: alpha-1,3-mannosyl-glycoprotein 2-beta-N-acetylglucosaminyltransferase (EC 2.4.1.101). Genes: Mgat1 (SAPAEN_R14716, A0A7K7TIL5)
  N(4)-(alpha-D-Man-(1->3)-[alpha-D-Man-(1->3)-[alpha-D-Man-(1->6)]-alpha-D-Man-(1->6)]-beta-D-Man-(1->4)-beta-D-GlcNAc-(1->4)-beta-D-GlcNAc)-L-asparaginyl-[protein] (N-glucan mannose isomer 5A1,2) + UDP-N-acetyl-alpha-D-glucosamine = N(4)-{beta-D-GlcNAc-(1->2)-alpha-D-Man-(1->3)-[alpha-D-Man-(1->3)-[alpha-D-Man-(1->6)]-alpha-D-Man-(1->6)]-beta-D-Man-(1->4)-beta-D-GlcNAc-(1->4)-beta-D-GlcNAc}-L-asparaginyl-[protein] + UDP + H(+) [RHEA:11456]
Member: alpha-1,6-mannosyl-glycoprotein 2-beta-N-acetylglucosaminyltransferase (EC 2.4.1.143). Genes: Mgat2 (SAPAEN_R14523, A0A7K7TGD3)
  an N(4)-{beta-D-GlcNAc-(1->2)-alpha-D-Man-(1->3)-[alpha-D-Man-(1->6)]-beta-D-Man-(1->4)-beta-D-GlcNAc-(1->4)-beta-D-GlcNAc}-L-asparaginyl-[protein] + UDP-N-acetyl-alpha-D-glucosamine = N(4)-{beta-D-GlcNAc-(1->2)-alpha-D-Man-(1->3)-[beta-D-GlcNAc-(1->2)-alpha-D-Man-(1->6)]-beta-D-Man-(1->4)-beta-D-GlcNAc-(1->4)-beta-D-GlcNAc}-L-asparaginyl-[protein] + UDP + H(+) [RHEA:12941]
Member: glycoprotein 6-alpha-L-fucosyltransferase (EC 2.4.1.68). Genes: Fut8 (SAPAEN_R01133, A0A7K7T625)
  N(4)-{beta-D-GlcNAc-(1->2)-alpha-D-Man-(1->3)-[beta-D-GlcNAc-(1->2)-alpha-D-Man-(1->6)]-beta-D-Man-(1->4)-beta-D-GlcNAc-(1->4)-beta-D-GlcNAc}-L-asparaginyl-[protein] + GDP-beta-L-fucose = an N(4)-{beta-D-GlcNAc-(1->2)-alpha-D-Man-(1->3)-[beta-D-GlcNAc-(1->2)-alpha-D-Man-(1->6)]-beta-D-Man-(1->4)-beta-D-GlcNAc-(1->4)-[alpha-L-Fuc-(1->6)]-beta-D-GlcNAc}-L-asparaginyl-[protein] + GDP + H(+) [RHEA:12985]
Member: dolichyldiphosphatase (EC 3.6.1.43). Genes: Dolpp1 (SAPAEN_R04684, A0A7K7SU66)
  a di-trans,poly-cis-dolichyl diphosphate + H2O = a di-trans,poly-cis-dolichyl phosphate + phosphate + H(+) [RHEA:14385]
Member: xylosylprotein 4-beta-galactosyltransferase (EC 2.4.1.133). Genes: B4galt7 (SAPAEN_R01562, A0A7K7SI15)
  3-O-(beta-D-xylosyl)-L-seryl-[protein] + UDP-alpha-D-galactose = 3-O-(beta-D-galactosyl-(1->4)-beta-D-xylosyl)-L-seryl-[protein] + UDP + H(+) [RHEA:15297]
Member: N-acetylgalactosaminide beta-1,3-galactosyltransferase (EC 2.4.1.122). Genes: C1galt1 (SAPAEN_R05431, A0A7K7T6F9), C1galt1a (SAPAEN_R01244, A0A7K7TF79)
  an N-acetyl-alpha-D-galactosaminyl derivative + UDP-alpha-D-galactose = a beta-D-galactosyl-(1->3)-N-acetyl-alpha-D-galactosaminyl derivative + UDP + H(+) [RHEA:15621]
Member: alpha-1,6-mannosyl-glycoprotein 6-beta-N-acetylglucosaminyltransferase (EC 2.4.1.155). Genes: Mgat5b (SAPAEN_R10875, A0A7K7SSN0), Mgat5 (SAPAEN_R05726, A0A7K7TFJ5)
  N(4)-{beta-D-GlcNAc-(1->2)-[beta-D-GlcNAc-(1->4)]-alpha-D-Man-(1->3)-[beta-D-GlcNAc-(1->2)-alpha-D-Man-(1->6)]-beta-D-Man-(1->4)-beta-D-GlcNAc-(1->4)-beta-D-GlcNAc}-L-asparaginyl-[protein] + UDP-N-acetyl-alpha-D-glucosamine = N(4)-{beta-D-GlcNAc-(1->2)-[beta-D-GlcNAc-(1->4)]-alpha-D-Man-(1->3)-[beta-D-GlcNAc-(1->2)-[beta-D-GlcNAc-(1->6)]-alpha-D-Man-(1->6)]-beta-D-Man-(1->4)-beta-D-GlcNAc-(1->4)-beta-D-GlcNAc}-L-asparaginyl-[protein] + UDP + H(+) [RHEA:16921]
Member: dolichyl-phosphate-mannose--protein mannosyltransferase (EC 2.4.1.109). Genes: Pomt1 (SAPAEN_R10503, A0A7K7SND1)
  a di-trans,poly-cis-dolichyl beta-D-mannosyl phosphate + L-seryl-[protein] = 3-O-(alpha-D-mannosyl)-L-seryl-[protein] + a di-trans,poly-cis-dolichyl phosphate + H(+) [RHEA:17377]
  a di-trans,poly-cis-dolichyl beta-D-mannosyl phosphate + L-threonyl-[protein] = 3-O-(alpha-D-mannosyl)-L-threonyl-[protein] + a di-trans,poly-cis-dolichyl phosphate + H(+) [RHEA:53396]
Member: N-acetyllactosamine synthase (EC 2.4.1.90). Genes: B4galt2 (SAPAEN_R12315, A0A7K7SWN7), B4galt1 (SAPAEN_R06816, A0A7K7T382), B4galt4 (SAPAEN_R04105, A0A7K7T856)
  N-acetyl-D-glucosamine + UDP-alpha-D-galactose = beta-D-galactosyl-(1->4)-N-acetyl-D-glucosamine + UDP + H(+) [RHEA:17745]
Member: dolichyl-phosphate beta-D-mannosyltransferase (EC 2.4.1.83). Genes: Dpm1 (SAPAEN_R01830, A0A7K7SHU2)
  a di-trans,poly-cis-dolichyl phosphate + GDP-alpha-D-mannose = a di-trans,poly-cis-dolichyl beta-D-mannosyl phosphate + GDP [RHEA:21184]
Member: dolichyl-diphosphooligosaccharide--protein glycotransferase (EC 2.4.99.18). Genes: Stt3a (SAPAEN_R13476, A0A7K7SQY8), Stt3b (SAPAEN_R04114, A0A7K7TGB6)
  a di-trans,poly-cis-dolichyl diphosphooligosaccharide + L-asparaginyl-[protein] = N(4)-(oligosaccharide-(1->4)-N-acetyl-beta-D-glucosaminyl-(1->4)-N-acetyl-beta-D-glucosaminyl)-L-asparaginyl-[protein] + a di-trans,poly-cis-dolichyl diphosphate + H(+) [RHEA:22980]
Member: galactosylgalactosylxylosylprotein 3-beta-glucuronosyltransferase (EC 2.4.1.135). Genes: B3gat1_0 (SAPAEN_R03278, A0A7K7SGX1), B3gat1_1 (SAPAEN_R01020, A0A7K7T6B9), B3gat2 (SAPAEN_R08368, A0A7K7T9S7)
  3-O-(beta-D-galactosyl-(1->3)-beta-D-galactosyl-(1->4)-beta-D-xylosyl)-L-seryl-[protein] + UDP-alpha-D-glucuronate = 3-O-(beta-D-GlcA-(1->3)-beta-D-Gal-(1->3)-beta-D-Gal-(1->4)-beta-D-Xyl)-L-seryl-[protein] + UDP + H(+) [RHEA:24168]
Member: GDP-Man:Man2GlcNAc2-PP-dolichol alpha-1,6-mannosyltransferase (EC 2.4.1.257); GDP-Man:Man1GlcNAc2-PP-dolichol alpha-1,3-mannosyltransferase (EC 2.4.1.132). Genes: Alg2 (SAPAEN_R02785, A0A7K7T989)
  an alpha-D-Man-(1->3)-beta-D-Man-(1->4)-beta-D-GlcNAc-(1->4)-alpha-D-GlcNAc-diphospho-di-trans,poly-cis-dolichol + GDP-alpha-D-mannose = an alpha-D-Man-(1->3)-[alpha-D-Man-(1->6)]-beta-D-Man-(1->4)-beta-D-GlcNAc-(1->4)-alpha-D-GlcNAc-diphospho-di-trans,poly-cis-dolichol + GDP + H(+) [RHEA:29519]
  a beta-D-Man-(1->4)-beta-D-GlcNAc-(1->4)-alpha-D-GlcNAc-diphospho-di-trans,poly-cis-dolichol + GDP-alpha-D-mannose = an alpha-D-Man-(1->3)-beta-D-Man-(1->4)-beta-D-GlcNAc-(1->4)-alpha-D-GlcNAc-diphospho-di-trans,poly-cis-dolichol + GDP + H(+) [RHEA:29515]
  an alpha-D-Man-(1->6)-beta-D-Man-(1->4)-beta-D-GlcNAc-(1->4)-alpha-D-GlcNAc-diphospho-di-trans,poly-cis-dolichol + GDP-alpha-D-mannose = an alpha-D-Man-(1->3)-[alpha-D-Man-(1->6)]-beta-D-Man-(1->4)-beta-D-GlcNAc-(1->4)-alpha-D-GlcNAc-diphospho-di-trans,poly-cis-dolichol + GDP + H(+) [RHEA:79027]
  a beta-D-Man-(1->4)-beta-D-GlcNAc-(1->4)-alpha-D-GlcNAc-diphospho-di-trans,poly-cis-dolichol + GDP-alpha-D-mannose = an alpha-D-Man-(1->6)-beta-D-Man-(1->4)-beta-D-GlcNAc-(1->4)-alpha-D-GlcNAc-diphospho-di-trans,poly-cis-dolichol + GDP + H(+) [RHEA:79023]
Member: GDP-Man:Man3GlcNAc2-PP-dolichol alpha-1,2-mannosyltransferase (EC 2.4.1.131). Genes: Alg11 (SAPAEN_R02319, A0A7K7SWG0)
  an alpha-D-Man-(1->3)-[alpha-D-Man-(1->6)]-beta-D-Man-(1->4)-beta-D-GlcNAc-(1->4)-alpha-D-GlcNAc-diphospho-di-trans,poly-cis-dolichol + 2 GDP-alpha-D-mannose = an alpha-D-Man-(1->2)-alpha-D-Man-(1->2)-alpha-D-Man-(1->3)-[alpha-D-Man-(1->6)]-beta-D-Man-(1->4)-beta-D-GlcNAc-(1->4)-alpha-D-GlcNAc-diphospho-di-trans,poly-cis-dolichol + 2 GDP + 2 H(+) [RHEA:29523]
Member: dolichyl-P-Man:Man5GlcNAc2-PP-dolichol alpha-1,3-mannosyltransferase (EC 2.4.1.258). Genes: Alg3 (SAPAEN_R07537, A0A7K7SP61)
  an alpha-D-Man-(1->2)-alpha-D-Man-(1->2)-alpha-D-Man-(1->3)-[alpha-D-Man-(1->6)]-beta-D-Man-(1->4)-beta-D-GlcNAc-(1->4)-alpha-D-GlcNAc-diphospho-di-trans,poly-cis-dolichol + a di-trans,poly-cis-dolichyl beta-D-mannosyl phosphate = an alpha-D-Man-(1->2)-alpha-D-Man-(1->2)-alpha-D-Man-(1->3)-[alpha-D-Man-(1->3)-alpha-D-Man-(1->6)]-beta-D-Man-(1->4)-beta-D-GlcNAc-(1->4)-alpha-D-GlcNAc-diphospho-di-trans,poly-cis-dolichol + a di-trans,poly-cis-dolichyl phosphate + H(+) [RHEA:29527]
Member: dolichyl-P-Man:Man7GlcNAc2-PP-dolichol alpha-1,6-mannosyltransferase (EC 2.4.1.260). Genes: Alg12 (SAPAEN_R05555, A0A7K7TD10)
  an alpha-D-Man-(1->2)-alpha-D-Man-(1->2)-alpha-D-Man-(1->3)-[alpha-D-Man-(1->2)-alpha-D-Man-(1->3)-alpha-D-Man-(1->6)]-beta-D-Man-(1->4)-beta-D-GlcNAc-(1->4)-alpha-D-GlcNAc-diphospho-di-trans,poly-cis-dolichol + a di-trans,poly-cis-dolichyl beta-D-mannosyl phosphate = an alpha-D-Man-(1->2)-alpha-D-Man-(1->2)-alpha-D-Man-(1->3)-[alpha-D-Man-(1->2)-alpha-D-Man-(1->3)-[alpha-D-Man-(1->6)]-alpha-D-Man-(1->6)]-beta-D-Man-(1->4)-beta-D-GlcNAc-(1->4)-alpha-D-GlcNAc-diphospho-di-trans,poly-cis-dolichol + a di-trans,poly-cis-dolichyl phosphate + H(+) [RHEA:29535]
Member: glucosylceramide beta-1,4-galactosyltransferase (EC 2.4.1.274). Genes: B4galt5 (SAPAEN_R01829, A0A7K7SFI5), B4galt6 (SAPAEN_R08505, A0A7K7TG47)
  a beta-D-glucosyl-(1<->1')-N-acylsphing-4-enine + UDP-alpha-D-galactose = a beta-D-Gal-(1->4)-beta-D-Glc-(1<->1)-Cer(d18:1(4E)) + UDP + H(+) [RHEA:31495]
Member: protein O-mannose beta-1,4-N-acetylglucosaminyltransferase (EC 2.4.1.312). Genes: Pomgnt2 (SAPAEN_R14243, A0A7K7T8U5)
  3-O-(alpha-D-mannosyl)-L-threonyl-[protein] + UDP-N-acetyl-alpha-D-glucosamine = 3-O-(N-acetyl-beta-D-glucosaminyl-(1->4)-alpha-D-mannosyl)-L-threonyl-[protein] + UDP + H(+) [RHEA:37663]
Member: polypeptide N-acetylgalactosaminyltransferase (EC 2.4.1.41). Genes: Galnt11 (SAPAEN_R09602, A0A7K7SYD9), Galnt10 (SAPAEN_R10819, A0A7K7T1W7), Galnt14 (SAPAEN_R02451, A0A7K7T206), Galnt16 (SAPAEN_R08262, A0A7K7T589), Galntl6 (SAPAEN_R01202, A0A7K7TBU7), Galnt7 (SAPAEN_R08541, A0A7K7TBW1), Galnt3 (SAPAEN_R09746, A0A7K7TDA3), Galnt6 (SAPAEN_R09936, A0A7K7TKW4)
  L-threonyl-[protein] + UDP-N-acetyl-alpha-D-galactosamine = a 3-O-[N-acetyl-alpha-D-galactosaminyl]-L-threonyl-[protein] + UDP + H(+) [RHEA:52424]
  L-seryl-[protein] + UDP-N-acetyl-alpha-D-galactosamine = a 3-O-[N-acetyl-alpha-D-galactosaminyl]-L-seryl-[protein] + UDP + H(+) [RHEA:23956]
Member. Genes: Pomgnt1 (SAPAEN_R01943, A0A7K7SRS3)
  3-O-(alpha-D-mannosyl)-L-threonyl-[protein] + UDP-N-acetyl-alpha-D-glucosamine = 3-O-(N-acetyl-beta-D-glucosaminyl-(1->2)-alpha-D-mannosyl)-L-threonyl-[protein] + UDP + H(+) [RHEA:54128]
Member. Genes: Fut7 (SAPAEN_R02295, A0A7K7SXN2)
  an N-acetyl-alpha-neuraminyl-(2->3)-beta-D-galactosyl-(1->4)-N-acetyl-beta-D-glucosaminyl derivative + GDP-beta-L-fucose = an alpha-Neu5Ac-(2->3)-beta-D-Gal-(1->4)-[alpha-L-Fuc-(1->3)]-beta-D-GlcNAc derivative + GDP + H(+) [RHEA:56076]
Member: 4-galactosyl-N-acetylglucosaminide 3-alpha-L-fucosyltransferase (EC 2.4.1.152). Genes: Fut9 (SAPAEN_R14557, A0A7K7TJ92)
  an N-acetyl-alpha-neuraminyl-(2->3)-beta-D-galactosyl-(1->4)-N-acetyl-beta-D-glucosaminyl derivative + GDP-beta-L-fucose = an alpha-Neu5Ac-(2->3)-beta-D-Gal-(1->4)-[alpha-L-Fuc-(1->3)]-beta-D-GlcNAc derivative + GDP + H(+) [RHEA:56076]
  a beta-D-galactosyl-(1->4)-N-acetyl-beta-D-glucosaminyl derivative + GDP-beta-L-fucose = a beta-D-galactosyl-(1->4)-[alpha-L-fucosyl-(1->3)]-N-acetyl-beta-D-glucosaminyl derivative + GDP + H(+) [RHEA:14257]
  an alpha-Neu5Ac-(2->3)-beta-D-Gal-(1->4)-beta-D-GlcNAc-(1->3)-beta-D-Gal-(1->4)-beta-D-GlcNAc derivative + GDP-beta-L-fucose = an alpha-Neu5Ac-(2->3)-beta-D-Gal-(1->4)-beta-D-GlcNAc-(1->3)-beta-D-Gal-(1->4)-[alpha-L-Fuc-(1->3)]-beta-D-GlcNAc derivative + GDP + H(+) [RHEA:68044]
  a neolactoside nLc4Cer + GDP-beta-L-fucose = a neolactoside III(3)-alpha-Fuc-nLc4Cer + GDP + H(+) [RHEA:48376]
  beta-D-Gal-(1->4)-beta-D-GlcNAc-(1->3)-beta-D-Gal-(1->4)-D-Glc + GDP-beta-L-fucose = beta-D-Gal-(1->4)-[alpha-L-Fuc-(1->3)]-beta-D-GlcNAc-(1->3)-beta-D-Gal-(1->4)-D-Glc + GDP + H(+) [RHEA:77187]
  alpha-N-glycoloylneuraminosyl-(2->3)-beta-D-galactosyl-(1->4)-N-acetyl-beta-D-glucosaminyl-(1->3)-beta-D-galactosyl-(1->4)-N-acetyl-beta-D-glucosaminyl-(1->3)-beta-D-galactosyl-(1->4)-beta-D-glucosyl-(1<->1')-ceramide + GDP-beta-L-fucose = alpha-N-glycoloylneuraminosyl-(2->3)-beta-D-galactosyl-(1->4)-N-acetyl-beta-D-glucosaminyl-(1->3)-beta-D-galactosyl-(1->4)-[alpha-L-fucosyl-(1->3)]-N-acetyl-beta-D-glucosaminyl-(1->3)-beta-D-galactosyl-(1->4)-beta-D-glucosyl-(1<->1')-ceramide + GDP + H(+) [RHEA:48388]
  alpha-D-galactosyl-(1->3)-beta-D-galactosyl-(1->4)-N-acetyl-beta-D-glucosaminyl-(1->3)-beta-D-galactosyl-(1->4)-beta-D-glucosyl-(1<->1')-ceramide + GDP-beta-L-fucose = a neolactoside IV(3)-alpha-Gal,III(3)-alpha-Fuc-nLc4Cer + GDP + H(+) [RHEA:48380]
  an alpha-L-Fuc-(1->2)-beta-D-Gal-(1->4)-beta-D-GlcNAc derivative + GDP-beta-L-fucose = an alpha-L-Fuc-(1->2)-beta-D-Gal-(1->4)-[alpha-L-Fuc-(1->3)]-beta-D-GlcNAc derivative + GDP + H(+) [RHEA:77191]
Member: 4-galactosyl-N-acetylglucosaminide 3-alpha-L-fucosyltransferase (EC 2.4.1.152). Genes: Fut4 (SAPAEN_R06459, A0A7K7SNA6)
  an N-acetyl-alpha-neuraminyl-(2->3)-beta-D-galactosyl-(1->4)-N-acetyl-beta-D-glucosaminyl derivative + GDP-beta-L-fucose = an alpha-Neu5Ac-(2->3)-beta-D-Gal-(1->4)-[alpha-L-Fuc-(1->3)]-beta-D-GlcNAc derivative + GDP + H(+) [RHEA:56076]
  a beta-D-galactosyl-(1->4)-N-acetyl-beta-D-glucosaminyl derivative + GDP-beta-L-fucose = a beta-D-galactosyl-(1->4)-[alpha-L-fucosyl-(1->3)]-N-acetyl-beta-D-glucosaminyl derivative + GDP + H(+) [RHEA:14257]
  an alpha-Neu5Ac-(2->3)-beta-D-Gal-(1->4)-beta-D-GlcNAc-(1->3)-beta-D-Gal-(1->4)-beta-D-GlcNAc derivative + GDP-beta-L-fucose = an alpha-Neu5Ac-(2->3)-beta-D-Gal-(1->4)-beta-D-GlcNAc-(1->3)-beta-D-Gal-(1->4)-[alpha-L-Fuc-(1->3)]-beta-D-GlcNAc derivative + GDP + H(+) [RHEA:68044]
  an alpha-Neu5Ac-(2->3)-beta-D-Gal-(1->4)-beta-D-GlcNAc6S derivative + GDP-beta-L-fucose = an alpha-Neu5Ac-(2->3)-beta-D-Gal-(1->4)-[alpha-L-Fuc-(1->3)]-beta-D-GlcNAc6S derivative + GDP + H(+) [RHEA:62004]
Member. Genes: Uggt1 (SAPAEN_R03507, A0A7K7SUT9)
  N(4)-(alpha-D-Man-(1->2)-alpha-D-Man-(1->2)-alpha-D-Man-(1->3)-[alpha-D-Man-(1->2)-alpha-D-Man-(1->3)-[alpha-D-Man-(1->2)-alpha-D-Man-(1->6)]-alpha-D-Man-(1->6)]-beta-D-Man-(1->4)-beta-D-GlcNAc-(1->4)-beta-D-GlcNAc)-L-asparaginyl-[protein] (N-glucan mannose isomer 9A1,2,3B1,2,3) + UDP-alpha-D-glucose = N(4)-(alpha-D-Glc-(1->3)-alpha-D-Man-(1->2)-alpha-D-Man-(1->2)-alpha-D-Man-(1->3)-[alpha-D-Man-(1->2)-alpha-D-Man-(1->3)-[alpha-D-Man-(1->2)-alpha-D-Man-(1->6)]-alpha-D-Man-(1->6)]-beta-D-Man-(1->4)-beta-D-GlcNAc-(1->4)-beta-D-GlcNAc)-L-asparaginyl-[protein] + UDP + H(+) [RHEA:61304]
Member: peptide-O-fucosyltransferase (EC 2.4.1.221). Genes: Fut10 (SAPAEN_R07984, A0A7K7SWE6), Fut11 (SAPAEN_R03700, A0A7K7T3J0)
  L-seryl-[protein] + GDP-beta-L-fucose = 3-O-(alpha-L-fucosyl)-L-seryl-[protein] + GDP + H(+) [RHEA:63644]
  L-threonyl-[protein] + GDP-beta-L-fucose = 3-O-(alpha-L-fucosyl)-L-threonyl-[protein] + GDP + H(+) [RHEA:70491]
Other members. Genes: Ogt (SAPAEN_R08931, A0A7K7SJ70), Alg9 (SAPAEN_R10482, A0A7K7SJT4), Pomt2 (SAPAEN_R12165, A0A7K7SNL0), Rpn1 (SAPAEN_R09029, A0A7K7SPN2), Ext1c (SAPAEN_R06216, A0A7K7SPW6), Ext1 (SAPAEN_R08462, A0A7K7SR92), Galnt13 (SAPAEN_R06555, A0A7K7SRU1), Dpm2 (SAPAEN_R04696, A0A7K7SU73), Magt1 (SAPAEN_R09417, A0A7K7SUQ2), Alg8 (SAPAEN_R00857, A0A7K7SYH2), Ddost (SAPAEN_R01905, A0A7K7SZA1), Tmtc2 (SAPAEN_R11441, A0A7K7T2C7), Galnt17 (SAPAEN_R04062, A0A7K7T2Z9), Tmtc4 (SAPAEN_R12757, A0A7K7T301), Rpn2 (SAPAEN_R00571, A0A7K7T466), B4galt3 (SAPAEN_R01019, A0A7K7T7E5), Dpm3 (SAPAEN_R14636, A0A7K7T8W0), Ostc (SAPAEN_R12782, A0A7K7TDL4), Galnt9 (SAPAEN_R08643, A0A7K7TEE4), Galnt4 (SAPAEN_R14658, A0A7K7TGD6), Dad1 (SAPAEN_R12926, A0A7K7TGY8)
